Organism: Amborella trichopoda
Source: MapMan bin assignment (PLAZA 5.0)

Genes assigned to this bin (2):
- ATR0580G393
- ATR0691G169

MapMan bin: Lipid metabolism > glycerolipid biosynthesis > phosphatidylcholine > aminoalcohol phosphotransferase
Identifier: 5.2.5.4
Parent bin: Lipid metabolism > glycerolipid biosynthesis > phosphatidylcholine
